Organism: Paramagnetospirillum marisnigri. Proteins placed by automatic annotation (unreviewed entries).

Sub-pathway: XMP from IMP
Step 1 of 1: IMP dehydrogenase (EC 1.1.1.205). Genes: guaB (A6A04_16990, A0A178MQG2)
  IMP + NAD(+) + H2O = XMP + NADH + H(+) [RHEA:11708]

Pathway: XMP biosynthesis via de novo pathway (purine metabolism) in Paramagnetospirillum marisnigri.
